Organism: Manihot esculenta. PlantSEED functional roles with their genes and reactions; genes were assigned by protein similarity to curated Arabidopsis enzymes.

Histidinol-phosphate aminotransferase (EC 2.6.1.9)
  genes: cassava4.1_008270m
  2-Oxoglutarate + L-histidinol-phosphate <=> L-Glutamate + imidazole acetol-phosphate
  2-Oxoglutarate + L-Tyrosine <=> L-Glutamate + p-hydroxyphenylpyruvate
ATP phosphoribosyltransferase (EC 2.4.2.17)
  genes: cassava4.1_012051m, cassava4.1_008771m
  ATP + H+ + PRPP => PPi + Phosphoribosyl-ATP
Phosphoribosyl-ATP pyrophosphatase (EC 3.6.1.31)
  genes: cassava4.1_013178m
  H2O + Phosphoribosyl-ATP => PPi + 2 H+ + Phosphoribosyl-AMP
Phosphoribosyl-AMP cyclohydrolase (EC 3.5.4.19)
  genes: cassava4.1_013178m
  H2O + Phosphoribosyl-AMP <=> phosphoribosylformiminoaicar-phosphate
Phosphoribosylformimino-5-aminoimidazole carboxamide ribotide isomerase (EC 5.3.1.16)
  genes: cassava4.1_012047m
  phosphoribosylformiminoaicar-phosphate <=> phosphoribulosylformimino-AICAR-phosphate
Imidazole glycerol phosphate synthase amidotransferase subunit (EC 2.4.2.-)
  genes: cassava4.1_033908m, cassava4.1_033213m
  L-Glutamine + phosphoribulosylformimino-AICAR-phosphate => L-Glutamate + D-erythro-imidazol-glycerol-phosphate + AICAR
Imidazole glycerol phosphate synthase cyclase subunit (EC 4.1.3.-)
  genes: cassava4.1_033908m, cassava4.1_033213m
  L-Glutamine + phosphoribulosylformimino-AICAR-phosphate => L-Glutamate + D-erythro-imidazol-glycerol-phosphate + AICAR
Imidazoleglycerol-phosphate dehydratase (EC 4.2.1.19)
  genes: cassava4.1_012747m
  D-erythro-imidazol-glycerol-phosphate => H2O + imidazole acetol-phosphate
Adenylosuccinate synthetase (EC 6.3.4.4)
  genes: cassava4.1_006438m
  GTP + L-Aspartate + IMP <=> Phosphate + GDP + 2 H+ + Adenylosuccinate
Histidinol-phosphatase [alternative form] (EC 3.1.3.15)
  genes: cassava4.1_015081m
  H2O + H+ + L-histidinol-phosphate => Phosphate + L-Histidinol
Histidinol dehydrogenase (EC 1.1.1.23)
  genes: cassava4.1_006391m
  H2O + NAD + L-Histidinal => NADH + 3 H+ + L-Histidine
  NAD + L-Histidinol <=> NADH + 3 H+ + L-Histidinal

PlantSEED subsystem: Histidine Biosynthesis.
Class: Amino acids; Energy
MetaCyc pathways covered: L-histidine biosynthesis